H19, Rb-E2F1, and CDK-beta-catenin in colorectal cancer
Organism: Rattus norvegicus. WikiPathways WP3969.
This pathway was inferred from Homo sapiens pathway WP3969.gpml (WP3969_r141962) with a 94.0% conversion rate.
Classified as: colorectal cancer; signaling pathway

In this proposed model, H19 interacts with macroH2A, and this may consequently lead to de-repression of genes including CDK8, CDK4, and CCND1. Increased CDK4-cyclin D1 complex phosphorylates Rb to disrupt Rb-E2F1 interaction, leading to E2F1 activation. The increase of CDK8 expression enhances the function of mediator complex including MED1, and facilitates the gene regulation by beta-catenin. These downstream targets could work in a synergistic way of promoting cell proliferation and increasing cell motility in colorectal cancer.
Reference

Proteins on this pathway have targeted assays available via the CPTAC Assay Portal.

How the pathway is wired:
- (Macroh2a1, H19 RNA) -> (Cdk4, Ccnd1) (transcription/translation) (dashed line)
- (Macroh2a1, H19 RNA) -> AABR07035338.1 (Cdk8) (transcription/translation) (dashed line)
- AABR07035338.1 (Cdk8) leads to CTNNB1
- AABR07035338.1 (Cdk8) leads to (AABR07035338.1 (Cdk8), Med1)
- AABR07035338.1 (Cdk8) leads to [G1-S transition]
- CTNNB1 leads to (CSRP2, Jag1, Sox4)
- CTNNB1 inhibits (Cdh1, Tulp3, Pmaip1)
- (CSRP2, Jag1, Sox4) leads to CRC growth
- (CSRP2, Jag1, Sox4) leads to CRC migration
- (Cdh1, Tulp3, Pmaip1) leads to CRC growth
- (Cdh1, Tulp3, Pmaip1) leads to CRC migration
- (AABR07035338.1 (Cdk8), Med1) leads to CRC growth
- [G1-S transition] leads to CRC growth
- (Necab3, Rb1) leads to Rb1 {P} (catalysed by (Cdk4, Ccnd1))
- (Necab3, Rb1) leads to Necab3
- Necab3 leads to [G1-S transition]

Members (15): Macroh2a1, Cdk4, H19, CTNNB1, Ccnd1, Necab3, Cdk8, Med1, CSRP2, Jag1, Sox4, Cdh1, Tulp3, Pmaip1, Rb1

Linked pathways: G1-S transition
References:
- Ohtsuka M et al. (2016) H19 Noncoding RNA, an Independent Prognostic Factor, Regulates Essential Rb-E2F and CDK8-β-Catenin Signaling in Colorectal Cancer. EBioMedicine. PMID 27789274